Organism: Akkermansiaceae bacterium AJA081-3, genome GCA_017798145.1 (Verrucomicrobiota); 7 of 9 orthologous groups of one pathway present.

- SecA, Preprotein translocase subunit SecA (COG0653): HZ994_11900 (QTN32994.1, 1061 aa)
- SecE, Preprotein translocase subunit SecE (COG0690): HZ994_13020 (QTN34395.1, 79 aa)
- SecG, Protein translocase subunit SecG (COG1314): HZ994_05780 (QTN31859.1, 186 aa)
- SecY, Preprotein translocase subunit SecY (COG0201): HZ994_07830 (QTN32242.1, 498 aa)
- Srp, Signal recognition particle GTPase Srp/Ffh (COG0541): HZ994_09685 (QTN32590.1, 463 aa)
- FtsY, Signal recognition particle GTPase FtsY (COG0552): HZ994_10035 (QTN32656.1, 283 aa)
- YidC, Membrane protein insertase Oxa1/YidC/SpoIIIJ (COG0706): HZ994_18550 (QTN34235.1, 613 aa)
Not found in this genome: SecB (COG1952), Oxa1 (COG1422)

Pathway or system: Sec pathway.
